UDP-N-acetyl-alpha-D-glucosamine biosynthesis in Pelistega europaea

Class: Nucleotide-sugar biosynthesis. Proteins placed by automatic annotation (unreviewed entries).

Sub-pathway: UDP-N-acetyl-alpha-D-glucosamine from N-acetyl-alpha-D-glucosamine 1-phosphate
Step 1 of 1: UDP-N-acetylglucosamine diphosphorylase (EC 2.7.7.23); glucosamine-1-phosphate N-acetyltransferase (EC 2.3.1.157). Genes: glmU (HKX40_08310, A0A7Y4LCS3)
  N-acetyl-alpha-D-glucosamine 1-phosphate + UTP + H(+) = UDP-N-acetyl-alpha-D-glucosamine + diphosphate [RHEA:13509]
  alpha-D-glucosamine 1-phosphate + acetyl-CoA = N-acetyl-alpha-D-glucosamine 1-phosphate + CoA + H(+) [RHEA:13725]
